Bacterial secretion system - Agromyces larvae
KEGG pathway alav03070
Organism: Agromyces larvae (Prokaryotes > Bacteria > Actinomycetota > Agromyces)
Genes are placed on KEGG's reference pathway by orthology. The organism may not use every step.
Class: Environmental Information Processing > Membrane transport

Gram-negative bacteria secrete a wide range of proteins whose functions include biogenesis of organelles, such as pilli and flagella, nutrient acquisition, virulence, and efflux of drugs and other toxins. Six distinct secretion systems have been shown to mediate protein export through the inner and outer membranes of Gram-negative bacteria. These pathways are highly conserved throughout the Gram-negative bacterial species. In Gram-positive bacteria, secreted proteins are commonly translocated across the single membrane by the Sec pathway or the two-arginine (Tat) pathway.

## Genes
secD (MTO99_05525): protein translocase subunit SecD [K03072]
secF (MTO99_05520): protein translocase subunit SecF [K03074]
secE (MTO99_17400): preprotein translocase subunit SecE [K03073]
secG (MTO99_05200): preprotein translocase subunit SecG [K03075]
secY (MTO99_10415): preprotein translocase subunit SecY [K03076]
yajC (MTO99_05530): preprotein translocase subunit YajC [K03210]
yidC (MTO99_14585): membrane protein insertase YidC [K03217]
yidC (MTO99_15920): membrane protein insertase YidC [K03217]
secA (MTO99_01715): preprotein translocase subunit SecA [K03070; EC 7.4.2.8]
ftsY (MTO99_06405): signal recognition particle-docking protein FtsY [K03110]
ffh (MTO99_06395): signal recognition particle protein [K03106; EC 3.6.5.4]
tatA (MTO99_04720): twin-arginine translocase TatA/TatE family subunit [K03116]
MTO99_07685: twin-arginine translocase TatA/TatE family subunit [K03117]
tatC (MTO99_04715): twin-arginine translocase subunit TatC [K03118]
